RNA biosynthesis > transcriptional regulation (part 1 of 2)
Aegilops tauschii, MapMan bin assignment (PLAZA 5.0)

Identifier: 15.5
Parent bin: RNA biosynthesis
Child terms with annotated genes: RNA biosynthesis > transcriptional regulation > C2C2 transcription factor superfamily (83); RNA biosynthesis > transcriptional regulation > transcription factor (E2F) (6); RNA biosynthesis > transcriptional regulation > transcription factor (EIL) (7); RNA biosynthesis > transcriptional regulation > transcription factor (GRAS) (54); RNA biosynthesis > transcriptional regulation > transcription factor (HSF) (22); RNA biosynthesis > transcriptional regulation > transcription factor (MADS/AGL) (66); RNA biosynthesis > transcriptional regulation > transcription factor (C2H2-ZF) (119); RNA biosynthesis > transcriptional regulation > transcription factor (C3H-ZF) (30); RNA biosynthesis > transcriptional regulation > transcription factor (NAC) (130); RNA biosynthesis > transcriptional regulation > transcription factor (SBP) (18); RNA biosynthesis > transcriptional regulation > transcription factor (TCP) (21); RNA biosynthesis > transcriptional regulation > MYB  transcription factor superfamily (198); RNA biosynthesis > transcriptional regulation > transcription factor (Trihelix) (15); RNA biosynthesis > transcriptional regulation > transcription factor (TUB) (12); RNA biosynthesis > transcriptional regulation > WRKY transcription factor activity (95); RNA biosynthesis > transcriptional regulation > transcription factor (ARR-B) (8); RNA biosynthesis > transcriptional regulation > transcription factor (AS2/LOB) (28); RNA biosynthesis > transcriptional regulation > transcription factor (ARID) (4); RNA biosynthesis > transcriptional regulation > transcription factor (CAMTA) (5); RNA biosynthesis > transcriptional regulation > transcription factor (ELF3) (1); RNA biosynthesis > transcriptional regulation > transcription factor (GeBP) (9); RNA biosynthesis > transcriptional regulation > transcription factor (PHD) (8); RNA biosynthesis > transcriptional regulation > Homeobox  transcription factor superfamily (93); RNA biosynthesis > transcriptional regulation > transcription factor (bHLH) (155); RNA biosynthesis > transcriptional regulation > transcription factor (S1Fa) (1); RNA biosynthesis > transcriptional regulation > transcription factor (BBR/BPC) (2); RNA biosynthesis > transcriptional regulation > transcription factor (BSD) (9); RNA biosynthesis > transcriptional regulation > transcription factor (VOZ) (2); RNA biosynthesis > transcriptional regulation > transcription factor (OFP) (34); RNA biosynthesis > transcriptional regulation > phosphatase-type transcription factor (DBP) (5); RNA biosynthesis > transcriptional regulation > transcription factor (BZR) (5); RNA biosynthesis > transcriptional regulation > transcription factor (LFY) (1); RNA biosynthesis > transcriptional regulation > transcription factor (LIM) (4); RNA biosynthesis > transcriptional regulation > bZIP  transcription factor superfamily (81); RNA biosynthesis > transcriptional regulation > transcription factor (HRT) (1); RNA biosynthesis > transcriptional regulation > transcription factor (PLATZ) (13); RNA biosynthesis > transcriptional regulation > transcription factor (ULT) (1); RNA biosynthesis > transcriptional regulation > transcription factor (TIFY) (13); RNA biosynthesis > transcriptional regulation > transcription factor (FRS/FRF) (172); RNA biosynthesis > transcriptional regulation > transcription factor (SRS) (5); RNA biosynthesis > transcriptional regulation > transcription factor (HUA2) (2); RNA biosynthesis > transcriptional regulation > transcription factor (DPB3) (2); RNA biosynthesis > transcriptional regulation > NF-Y transcription factor complex (28); RNA biosynthesis > transcriptional regulation > B3  transcription factor superfamily (64); RNA biosynthesis > transcriptional regulation > GRF-GIF transcription factor complex (12); RNA biosynthesis > transcriptional regulation > transcriptional repression (27); RNA biosynthesis > transcriptional regulation > transcriptional co-activator (BET/GTE) (9); RNA biosynthesis > transcriptional regulation > transcriptional co-activator (P15) (2); RNA biosynthesis > transcriptional regulation > transcriptional co-regulator (Pirin) (3); RNA biosynthesis > transcriptional regulation > NIN-like  transcription factor superfamily (10); RNA biosynthesis > transcriptional regulation > AP2/ERF  transcription factor superfamily (125); RNA biosynthesis > transcriptional regulation > AHL transcription factor superfamily (23); RNA biosynthesis > transcriptional regulation > transcription factor (TCX/CPP) (8)

RNA biosynthesis > transcriptional regulation > C2C2 transcription factor superfamily (83):
- AET3Gv21257600
- AET2Gv20483700
- AET3Gv20428200
- AET6Gv20726800
- AET6Gv20580900
- AET7Gv20535300
- AET2Gv20785300
- AET3Gv20650300
- AET5Gv20870200
- AET5Gv20073700
- AET2Gv20201800
- AET3Gv20234600
- AET2Gv21146800
- AET6Gv20307300
- AET7Gv20520900
- AET3Gv20299500
- AET2Gv20860100
- AET7Gv20645600
- AET7Gv21020300
- AET4Gv20437700
- AET2Gv20865800
- AET2Gv21305000
- AET1Gv20442100
- AET5Gv20089700
- AET4Gv20529200
- AET2Gv21232900
- AET3Gv20697000
- AET5Gv20730400
- AET6Gv20921600
- AET5Gv20594200
- AET1Gv20661900
- AET6Gv20463900
- AET5Gv21109100
- AET7Gv20547200
- AET1Gv20371400
- AET4Gv20847300
- AET7Gv20893200
- AET3Gv20657900
- AET4Gv20042400
- AET6Gv20723900
- AET2Gv20874800
- AET1Gv20817600
- AET6Gv20721800
- AET3Gv20586700
- AET2Gv20560700
- AET1Gv20805200
- AET4Gv20133900
- AET6Gv20693000
- AET3Gv20841800
- AET1Gv20253300
- AET2Gv20866200
- AET7Gv20782600
- AET5Gv20225200
- AET7Gv20938200
- AET4Gv20205200
- AET6Gv20624600
- AET5Gv20396700
- AET2Gv21305100
- AET4Gv20696000
- AET6Gv20621800
- AET5Gv20928600
- AET2Gv20239500
- AET1Gv20426900
- AET6Gv20571800
- AET6Gv20388100
- AET2Gv20893800
- AET4Gv20168600
- AET6Gv20305800
- AET5Gv21135800
- AET6Gv20658900
- AET5Gv20333400
- AET1Gv20553300
- AET3Gv21242400
- AET2Gv20794300
- AET6Gv20735000
- AET6Gv20371100
- AET0Gv20002000
- AET7Gv21025700
- AET4Gv20740900
- AET2Gv21233200
- AET3Gv21242700
- AET6Gv20624400
- AET2Gv21233100

RNA biosynthesis > transcriptional regulation > transcription factor (E2F) (6):
- AET6Gv20770700
- AET5Gv20342800
- AET2Gv20052300
- AET7Gv20502700
- AET2Gv20673700
- AET6Gv20544100

RNA biosynthesis > transcriptional regulation > transcription factor (EIL) (7):
AET3Gv20881200, AET5Gv20623800, AET2Gv20729900, AET7Gv20604200, AET6Gv20855800, AET2Gv20200400, AET4Gv20462200

RNA biosynthesis > transcriptional regulation > transcription factor (GRAS) (54):
- AET4Gv20288100
- AET3Gv20872800
- AET1Gv20531300
- AET2Gv20102100
- AET3Gv20872500
- AET4Gv20802300
- AET4Gv20656100
- AET2Gv20688300
- AET6Gv20642200
- AET4Gv20262400
- AET1Gv20760500
- AET2Gv20190800
- AET7Gv20936600
- AET7Gv20449800
- AET2Gv21014700
- AET5Gv21112000
- AET2Gv20456600
- AET7Gv20023100
- AET2Gv20422100
- AET4Gv20112600
- AET3Gv21110100
- AET5Gv20354600
- AET4Gv20288300
- AET6Gv20120600
- AET6Gv20414700
- AET5Gv20748900
- AET2Gv20398900
- AET4Gv20289000
- AET1Gv20452300
- AET4Gv20273000
- AET2Gv20385100
- AET4Gv20289300
- AET1Gv20722600
- AET3Gv20571400
- AET4Gv20841000
- AET5Gv20220500
- AET2Gv21173100
- AET3Gv20809900
- AET4Gv20787200
- AET4Gv20549000
- AET2Gv20882500
- AET4Gv20289100
- AET3Gv20151700
- AET4Gv20787400
- AET2Gv20388800
- AET7Gv20127900
- AET5Gv20375300
- AET4Gv20288900
- AET1Gv20984100
- AET3Gv20912200
- AET4Gv20787300
- AET7Gv20450600
- AET4Gv20080100
- AET5Gv20366700

RNA biosynthesis > transcriptional regulation > transcription factor (HSF) (22):
AET1Gv20280500, AET1Gv20904100, AET2Gv20168500, AET2Gv20300800, AET2Gv20431200, AET2Gv20893200, AET3Gv20669400, AET3Gv20873700, AET3Gv20874200, AET4Gv20057800, AET4Gv20598800, AET4Gv20678400, AET4Gv20864300, AET4Gv20867400, AET5Gv20565700, AET5Gv20568200, AET5Gv20725500, AET5Gv21013300, AET5Gv21228000, AET6Gv20255000, AET7Gv20660900, AET7Gv20898200

RNA biosynthesis > transcriptional regulation > transcription factor (MADS/AGL) (66):
AET1Gv20104200, AET1Gv20104500, AET1Gv20151400, AET1Gv20312700, AET1Gv20514400, AET1Gv20514800, AET1Gv20636300, AET1Gv20641500, AET1Gv20735400, AET2Gv20252000, AET2Gv20300000, AET2Gv20363000, AET2Gv20590100, AET2Gv20641600, AET2Gv20737400, AET2Gv20930900, AET3Gv20297000, AET3Gv20300900, AET3Gv20676100, AET3Gv20808100, AET3Gv20908900, AET3Gv20932500, AET3Gv20960700, AET3Gv20965000, AET3Gv20965200,
AET3Gv21009900, AET3Gv21248600, AET4Gv20035500, AET4Gv20607600, AET4Gv20611300, AET4Gv20678000, AET4Gv20727600, AET4Gv20809300, AET4Gv20816200, AET5Gv20004600, AET5Gv20004700, AET5Gv20306200, AET5Gv20667800, AET5Gv20910900, AET5Gv20911100, AET5Gv21072700, AET6Gv20025600, AET6Gv20047400, AET6Gv20048500, AET6Gv20342400, AET6Gv20401700, AET6Gv20668100, AET6Gv20733800, AET6Gv20774100, AET6Gv20833700,
AET6Gv20886200, AET6Gv20887500, AET7Gv20281500, AET7Gv20455800, AET7Gv20638300, AET7Gv20638900, AET7Gv20639300, AET7Gv20794200, AET7Gv20839300, AET7Gv20854800, AET7Gv20938800, AET7Gv20959400, AET7Gv20960300, AET7Gv21326100, AET7Gv21346300, AET7Gv21351500

RNA biosynthesis > transcriptional regulation > transcription factor (C2H2-ZF) (119):
AET1Gv20088400 AET1Gv20088600 AET1Gv20088700 AET1Gv20148500 AET1Gv20341600 AET1Gv20533600 AET1Gv20536000 AET1Gv20665000 AET1Gv20684400 AET1Gv20747900 AET2Gv20002500 AET2Gv20007100 AET2Gv20170800 AET2Gv20376000 AET2Gv20381600 AET2Gv20386200 AET2Gv20401700 AET2Gv20600900 AET2Gv20709900 AET2Gv20741200 AET2Gv20895700 AET2Gv20914700 AET2Gv20914800 AET2Gv21281800 AET3Gv20007100
AET3Gv20009400 AET3Gv20085900 AET3Gv20121500 AET3Gv20230700 AET3Gv20381700 AET3Gv20392100 AET3Gv20509600 AET3Gv20799300 AET3Gv20799400 AET3Gv20799900 AET3Gv20800300 AET3Gv20802200 AET3Gv20831600 AET3Gv20833800 AET3Gv20850900 AET3Gv21015000 AET3Gv21159700 AET4Gv20005600 AET4Gv20159000 AET4Gv20163000 AET4Gv20165000 AET4Gv20235000 AET4Gv20286900 AET4Gv20301600 AET4Gv20521400
AET4Gv20546200 AET4Gv20579600 AET4Gv20583500 AET4Gv20609800 AET4Gv20664300 AET4Gv20715000 AET4Gv20745100 AET4Gv20758400 AET4Gv20824500 AET4Gv20843500 AET4Gv20843600 AET4Gv20843700 AET5Gv20070000 AET5Gv20070200 AET5Gv20100100 AET5Gv20200500 AET5Gv20207500 AET5Gv20447600 AET5Gv20463200 AET5Gv20527700 AET5Gv20552600 AET5Gv20560500 AET5Gv20618300 AET5Gv20800600 AET5Gv20803100
AET5Gv20828100 AET5Gv20838200 AET5Gv20838300 AET5Gv20838400 AET5Gv20838500 AET5Gv20846900 AET5Gv20927300 AET5Gv21004700 AET5Gv21104500 AET5Gv21105400 AET5Gv21105500 AET5Gv21105600 AET5Gv21105700 AET5Gv21105800 AET5Gv21106000 AET5Gv21106100 AET5Gv21106300 AET5Gv21106400 AET5Gv21106500 AET5Gv21106600 AET5Gv21106700 AET5Gv21106800 AET5Gv21106900 AET5Gv21107000 AET5Gv21155000
AET6Gv20332200 AET6Gv20375200 AET6Gv20507100 AET6Gv20643800 AET6Gv20645100 AET6Gv20645400 AET6Gv20657000 AET6Gv20823500 AET6Gv20977900 AET7Gv20325300 AET7Gv20421800 AET7Gv20435700 AET7Gv20600000 AET7Gv20672300 AET7Gv20982400 AET7Gv20995900 AET7Gv21306500 AET7Gv21306900 AET7Gv21307000

RNA biosynthesis > transcriptional regulation > transcription factor (C3H-ZF) (30):
- AET6Gv20664500
- AET4Gv20264300
- AET1Gv20033700
- AET2Gv21084300
- AET6Gv20350600
- AET3Gv20401100
- AET3Gv20793700
- AET6Gv20873100
- AET1Gv20985100
- AET7Gv20747500
- AET5Gv20448700
- AET7Gv20978500
- AET1Gv21049100
- AET4Gv20742700
- AET5Gv20474900
- AET2Gv21076200
- AET3Gv20943600
- AET5Gv20372800
- AET2Gv20206100
- AET6Gv20840700
- AET3Gv20239900
- AET5Gv20310200
- AET2Gv20061000
- AET3Gv20402500
- AET3Gv20545900
- AET3Gv20509100
- AET7Gv21088700
- AET4Gv20387200
- AET6Gv20421200
- AET6Gv20421300

RNA biosynthesis > transcriptional regulation > transcription factor (NAC) (130):
AET0Gv20003800 AET0Gv20084400 AET0Gv20093100 AET0Gv20109800 AET1Gv20001900 AET1Gv20007900 AET1Gv20230200 AET1Gv20230500 AET1Gv20493300 AET1Gv20634200 AET1Gv20639800 AET1Gv20644200 AET1Gv20663200 AET2Gv20092100 AET2Gv20115800 AET2Gv20202900 AET2Gv20203500 AET2Gv20204600 AET2Gv20204900 AET2Gv20423400 AET2Gv20707400 AET2Gv20737000 AET2Gv20755400 AET2Gv20755800 AET2Gv20756000
AET2Gv20756100 AET2Gv20756400 AET2Gv20759500 AET2Gv20760000 AET2Gv20760100 AET2Gv20761000 AET2Gv20806200 AET2Gv20819000 AET2Gv20853000 AET2Gv20860200 AET2Gv21019800 AET2Gv21288500 AET2Gv21289000 AET2Gv21289100 AET2Gv21307600 AET2Gv21310500 AET3Gv20171700 AET3Gv20171800 AET3Gv20172300 AET3Gv20236200 AET3Gv20358000 AET3Gv20377900 AET3Gv20408000 AET3Gv20598500 AET3Gv20646100
AET3Gv20647100 AET3Gv20768900 AET3Gv20836900 AET3Gv20843300 AET3Gv20863400 AET3Gv20899400 AET3Gv20907900 AET3Gv20921100 AET3Gv20974600 AET3Gv21108800 AET3Gv21108900 AET3Gv21109100 AET4Gv20149200 AET4Gv20202600 AET4Gv20213700 AET4Gv20214700 AET4Gv20459200 AET4Gv20459600 AET4Gv20759500 AET4Gv20775200 AET4Gv20815000 AET4Gv20876700 AET5Gv20148400 AET5Gv20256500 AET5Gv20346000
AET5Gv20372500 AET5Gv20372600 AET5Gv20580000 AET5Gv20634400 AET5Gv20644000 AET5Gv20678100 AET5Gv20775800 AET5Gv20820500 AET5Gv20820700 AET5Gv20945800 AET5Gv20946300 AET5Gv21019700 AET5Gv21069000 AET5Gv21083400 AET5Gv21086400 AET5Gv21191900 AET5Gv21192300 AET6Gv20011100 AET6Gv20146800 AET6Gv20281500 AET6Gv20375500 AET6Gv20556400 AET6Gv20622000 AET6Gv20735200 AET6Gv20760100
AET6Gv20929600 AET6Gv20957700 AET6Gv20981800 AET7Gv20017500 AET7Gv20163000 AET7Gv20164400 AET7Gv20384200 AET7Gv20482700 AET7Gv20495800 AET7Gv20517700 AET7Gv20523000 AET7Gv20524100 AET7Gv20607400 AET7Gv20644900 AET7Gv20699300 AET7Gv20748800 AET7Gv20763500 AET7Gv20788100 AET7Gv20792500 AET7Gv20811200 AET7Gv20826100 AET7Gv20851700 AET7Gv20905600 AET7Gv20920400 AET7Gv21135700
AET7Gv21137400 AET7Gv21320300 AET7Gv21341400 AET7Gv21361600 AET7Gv21362000

RNA biosynthesis > transcriptional regulation > transcription factor (SBP) (18):
- AET7Gv20637900
- AET1Gv20619300
- AET2Gv20915400
- AET6Gv20284700
- AET2Gv21102800
- AET7Gv20522500
- AET7Gv20605000
- AET6Gv20396500
- AET2Gv20486300
- AET3Gv20960100
- AET7Gv21206500
- AET5Gv20667300
- AET5Gv20624900
- AET4Gv20824900
- AET5Gv21144000
- AET7Gv21205900
- AET6Gv20390500
- AET7Gv20612200

RNA biosynthesis > transcriptional regulation > transcription factor (TCP) (21):
AET1Gv20802600 AET3Gv20316100 AET5Gv20717200 AET7Gv20478200 AET5Gv20989100 AET5Gv20103700 AET4Gv20194000 AET6Gv20759000 AET2Gv20840500 AET6Gv20614000 AET2Gv20566900 AET0Gv20124400 AET5Gv20506400 AET5Gv20335100 AET3Gv20969100 AET6Gv20997600 AET3Gv20706100 AET2Gv20082900 AET5Gv20005000 AET7Gv20279900 AET4Gv20079600

RNA biosynthesis > transcriptional regulation > MYB  transcription factor superfamily (198):
AET1Gv20008400, AET1Gv20042700, AET1Gv20192000, AET1Gv20205100, AET1Gv20261200, AET1Gv20274600, AET1Gv20319500, AET1Gv20403600, AET1Gv20438500, AET1Gv20517200, AET1Gv20548900, AET1Gv20556600, AET1Gv20614600, AET1Gv20649700, AET1Gv20657700, AET1Gv20663100, AET1Gv20669700, AET1Gv20680300, AET1Gv20729600, AET1Gv20732100, AET1Gv20865000, AET1Gv20882300, AET1Gv20882400, AET1Gv20882500, AET1Gv20897500,
AET1Gv20911600, AET1Gv20968000, AET1Gv20968100, AET1Gv20968200, AET1Gv20968300, AET1Gv20968500, AET1Gv20968700, AET1Gv20971600, AET1Gv20993100, AET1Gv20993200, AET1Gv20993300, AET1Gv20993500, AET1Gv20994100, AET1Gv20994200, AET1Gv20994300, AET1Gv20994400, AET2Gv20127700, AET2Gv20192900, AET2Gv20201500, AET2Gv20230600, AET2Gv20313900, AET2Gv20326500, AET2Gv20329900, AET2Gv20435900, AET2Gv20584400,
AET2Gv20737200, AET2Gv20749000, AET2Gv20819300, AET2Gv20829400, AET2Gv20830500, AET2Gv20852400, AET2Gv20968500, AET2Gv20983400, AET2Gv20987600, AET2Gv21009300, AET2Gv21076400, AET2Gv21114900, AET2Gv21197800, AET2Gv21226700, AET2Gv21309300, AET3Gv20034000, AET3Gv20069200, AET3Gv20204200, AET3Gv20233600, AET3Gv20235400, AET3Gv20236800, AET3Gv20239400, AET3Gv20256500, AET3Gv20271400, AET3Gv20290700,
AET3Gv20335100, AET3Gv20347500, AET3Gv20369300, AET3Gv20424500, AET3Gv20482900, AET3Gv20531500, AET3Gv20562600, AET3Gv20562700, AET3Gv20586800, AET3Gv20612800, AET3Gv20620500, AET3Gv20625600, AET3Gv20638700, AET3Gv20678800, AET3Gv20761100, AET3Gv20808000, AET3Gv20820500, AET3Gv20823800, AET3Gv20837100, AET3Gv20933000, AET3Gv20975700, AET3Gv21058700, AET4Gv20108900, AET4Gv20149300, AET4Gv20220200,
AET4Gv20265800, AET4Gv20458000, AET4Gv20460600, AET4Gv20471800, AET4Gv20488400, AET4Gv20562000, AET4Gv20578100, AET4Gv20584600, AET4Gv20637800, AET4Gv20721400, AET4Gv20744900, AET4Gv20765700, AET4Gv20765800, AET4Gv20767100, AET4Gv20804200, AET4Gv20839700, AET4Gv20865800, AET5Gv20183600, AET5Gv20223200, AET5Gv20238300, AET5Gv20251700, AET5Gv20328000, AET5Gv20371200, AET5Gv20391500, AET5Gv20403300,
AET5Gv20444600, AET5Gv20444800, AET5Gv20496900, AET5Gv20500400, AET5Gv20528500, AET5Gv20549600, AET5Gv20649700, AET5Gv20649800, AET5Gv20649900, AET5Gv20650000, AET5Gv20650100, AET5Gv20737200, AET5Gv20759100, AET5Gv20928100, AET5Gv20930000, AET5Gv21224500, AET5Gv21226500, AET6Gv20016700, AET6Gv20282200, AET6Gv20354900, AET6Gv20396900, AET6Gv20438800, AET6Gv20593600, AET6Gv20600500, AET6Gv20600800,
AET6Gv20601300, AET6Gv20602400, AET6Gv20602600, AET6Gv20602700, AET6Gv20619200, AET6Gv20619800, AET6Gv20678300, AET6Gv20679600, AET6Gv20685400, AET6Gv20786200, AET6Gv20857100, AET6Gv20858300, AET7Gv20031400, AET7Gv20035800, AET7Gv20051600, AET7Gv20079700, AET7Gv20283000, AET7Gv20283100, AET7Gv20310700, AET7Gv20311300, AET7Gv20313500, AET7Gv20343000, AET7Gv20434200, AET7Gv20482300, AET7Gv20577100,
AET7Gv20577200, AET7Gv20577400, AET7Gv20615500, AET7Gv20633700, AET7Gv20665400, AET7Gv20747000, AET7Gv20748300, AET7Gv20749500, AET7Gv20759800, AET7Gv20759900, AET7Gv20764900, AET7Gv20834300, AET7Gv20848200, AET7Gv20864900, AET7Gv20924500, AET7Gv20935300, AET7Gv21003600, AET7Gv21008500, AET7Gv21122900, AET7Gv21156500, AET7Gv21157200, AET7Gv21282100, AET7Gv21334900

RNA biosynthesis > transcriptional regulation > transcription factor (Trihelix) (15):
- AET2Gv20774300
- AET1Gv20805700
- AET2Gv20712400
- AET1Gv20544800
- AET6Gv20625900
- AET1Gv20943300
- AET6Gv20528800
- AET6Gv20028000
- AET3Gv20649300
- AET2Gv20869300
- AET2Gv20662300
- AET4Gv20502900
- AET5Gv20837200
- AET3Gv20600800
- AET4Gv20881800

RNA biosynthesis > transcriptional regulation > transcription factor (TUB) (12):
AET1Gv20657500 AET1Gv20805000 AET2Gv20244100 AET2Gv21275000 AET3Gv20648500 AET3Gv20844200 AET4Gv20236700 AET4Gv20416600 AET5Gv20338700 AET6Gv20382100 AET6Gv20690900 AET7Gv20812000

RNA biosynthesis > transcriptional regulation > WRKY transcription factor activity (95):
AET2Gv20211300, AET3Gv20776400, AET6Gv20377400, AET7Gv20253100, AET7Gv20714300, AET6Gv20804100, AET3Gv20556700, AET7Gv20253000, AET1Gv20510000, AET3Gv20244700, AET1Gv20957500, AET5Gv20889700, AET5Gv21211200, AET2Gv20087000, AET3Gv20784500, AET3Gv20777500, AET6Gv20630900, AET3Gv20590700, AET5Gv21211100, AET2Gv20957400, AET5Gv20398700, AET4Gv20320500, AET1Gv20717600, AET3Gv20777800, AET1Gv20977100,
AET2Gv20211400, AET7Gv20288900, AET1Gv20813000, AET1Gv20717200, AET7Gv20592300, AET5Gv20544500, AET5Gv20028600, AET5Gv20379500, AET1Gv20831500, AET3Gv20058200, AET3Gv20581300, AET2Gv20334900, AET2Gv20379300, AET3Gv20520200, AET3Gv20244800, AET1Gv20977700, AET2Gv20607400, AET4Gv20733500, AET3Gv20777400, AET1Gv20300200, AET3Gv20684200, AET1Gv20866800, AET5Gv20873700, AET2Gv21079000, AET3Gv20653100,
AET4Gv20024800, AET3Gv20386000, AET5Gv20544800, AET1Gv21002200, AET7Gv20860400, AET5Gv20379400, AET4Gv20464700, AET1Gv20866400, AET5Gv21027100, AET1Gv20709800, AET4Gv20401100, AET1Gv20717900, AET5Gv20460100, AET5Gv20607100, AET5Gv20793000, AET7Gv20840800, AET4Gv20143100, AET3Gv20057800, AET3Gv20671200, AET5Gv21224700, AET3Gv20776500, AET3Gv20554200, AET2Gv20070600, AET5Gv20379300, AET5Gv20275100,
AET2Gv20398400, AET3Gv21234700, AET6Gv20681900, AET3Gv20302000, AET5Gv20177400, AET2Gv20021700, AET2Gv20588900, AET7Gv21247000, AET2Gv20750900, AET3Gv20811000, AET3Gv20605500, AET5Gv20915600, AET7Gv21246600, AET4Gv20451900, AET2Gv20979900, AET1Gv20999800, AET1Gv20717800, AET4Gv20257000, AET3Gv20255300, AET5Gv20173900

RNA biosynthesis > transcriptional regulation > transcription factor (ARR-B) (8):
- AET3Gv20867800
- AET3Gv21067400
- AET4Gv20599200
- AET6Gv20375700
- AET6Gv20886900
- AET7Gv20372000
- AET7Gv21229900
- AET7Gv21253200

RNA biosynthesis > transcriptional regulation > transcription factor (AS2/LOB) (28):
AET1Gv20153400, AET1Gv20278600, AET1Gv20554200, AET1Gv20630100, AET1Gv20706400, AET2Gv20385300, AET3Gv20199900, AET3Gv20202400, AET3Gv20382100, AET3Gv20511100, AET3Gv20720500, AET3Gv20783000, AET3Gv20897300, AET3Gv21147300, AET4Gv20002800, AET4Gv20025400, AET4Gv20166100, AET4Gv20510100, AET4Gv20567200, AET4Gv20750700, AET4Gv20750800, AET4Gv20808800, AET4Gv20831300, AET5Gv20389900, AET5Gv20661300,
AET6Gv20138600, AET6Gv20965900, AET7Gv20652000

RNA biosynthesis > transcriptional regulation > transcription factor (ARID) (4):
- AET0Gv20007100
- AET1Gv20366600
- AET2Gv20547400
- AET6Gv20704000

RNA biosynthesis > transcriptional regulation > transcription factor (CAMTA) (5):
- AET3Gv20963100
- AET2Gv20338100
- AET2Gv20509100
- AET2Gv20642800
- AET4Gv20735900

RNA biosynthesis > transcriptional regulation > transcription factor (ELF3) (1):
- AET1Gv21045100

RNA biosynthesis > transcriptional regulation > transcription factor (GeBP) (9):
AET2Gv20311600, AET3Gv20072900, AET3Gv20225700, AET3Gv20391200, AET4Gv20082700, AET4Gv20411900, AET5Gv20561700, AET7Gv20441400, AET7Gv20508000

RNA biosynthesis > transcriptional regulation > transcription factor (PHD) (8):
AET5Gv20560100, AET5Gv20351900, AET4Gv20102100, AET2Gv20254200, AET2Gv20835900, AET3Gv20862100, AET4Gv20275400, AET4Gv20187600

RNA biosynthesis > transcriptional regulation > Homeobox  transcription factor superfamily (93):
- AET0Gv20014000
- AET1Gv20030900
- AET1Gv20131800
- AET1Gv20185400
- AET1Gv20185800
- AET1Gv20406900
- AET1Gv20492400
- AET1Gv20503500
- AET1Gv20675200
- AET1Gv20813100
- AET1Gv20898700
- AET1Gv20953700
- AET1Gv20992600
- AET2Gv20201700
- AET2Gv20401500
- AET2Gv20578200
